Fatty acid biosynthesis in Mangrovibacterium diazotrophicum

Class: Lipid metabolism. Proteins placed by automatic annotation (unreviewed entries).

Member: beta-ketoacyl-[acyl-carrier-protein] synthase III (EC 2.3.1.180). Genes: fabH (BC643_2937, A0A419WAT9)
  malonyl-[ACP] + acetyl-CoA + H(+) = 3-oxobutanoyl-[ACP] + CO2 + CoA [RHEA:12080]
Member: 3-oxoacyl-[acyl-carrier-protein] reductase (EC 1.1.1.100). Genes: BC643_0396 (A0A419W3X8)
  a (3R)-hydroxyacyl-[ACP] + NADP(+) = a 3-oxoacyl-[ACP] + NADPH + H(+) [RHEA:17397]
Member: beta-ketoacyl-[acyl-carrier-protein] synthase I (EC 2.3.1.41); beta-ketoacyl-[acyl-carrier-protein] synthase II (EC 2.3.1.179). Genes: BC643_1872 (A0A419W7T6)
  a fatty acyl-[ACP] + malonyl-[ACP] + H(+) = a 3-oxoacyl-[ACP] + holo-[ACP] + CO2 [RHEA:22836]
  (9Z)-hexadecenoyl-[ACP] + malonyl-[ACP] + H(+) = 3-oxo-(11Z)-octadecenoyl-[ACP] + holo-[ACP] + CO2 [RHEA:55040]
Other members. Genes: acpP (BC643_1871, A0A419W7U5)
